# D-Amino acid metabolism - Candidatus Methylopumilus universalis
KEGG pathway muv00470
Organism: Candidatus Methylopumilus universalis (Prokaryotes > Bacteria > Betaproteobacteria > Methylopumilus)
The steps and any description are KEGG's general ones. This genome's genes are matched to them by orthology.
Only part of this genome's gene assignments is listed here.
Class: Metabolism > Metabolism of other amino acids

Reactions
- L-Alanine <=> D-Alanine (R00401, EC 5.1.1.1). Catalysed by alanine racemase: alr (FIT94_03335).
- D-Glutamate => UDP-N-acetylmuramoyl-L-alanyl-D-glutamate. ATP + UDP-N-acetylmuramoyl-L-alanine + D-Glutamate <=> ADP + Orthophosphate + UDP-N-acetylmuramoyl-L-alanyl-D-glutamate (R02783, EC 6.3.2.9). Catalysed by UDP-N-acetylmuramoylalanine--D-glutamate ligase: murD (FIT94_05460).
- LL-2,6-Diaminoheptanedioate <=> meso-2,6-Diaminoheptanedioate (R02735, EC 5.1.1.7). Catalysed by diaminopimelate epimerase: dapF (FIT94_00465).
- meso-2,6-Diaminoheptanedioate => L-Lysine. meso-2,6-Diaminoheptanedioate <=> L-Lysine + CO2 (R00451, EC 4.1.1.20). Catalysed by diaminopimelate decarboxylase: lysA (FIT94_06180).
